DNA replication in Marivirga sericea

Class: Genetic information processing. Proteins placed by automatic annotation (unreviewed entries).

Member: ribonucleoside-diphosphate reductase (EC 1.17.4.1). Genes: SAMN05661096_03670 (A0A1X7L9A2)
  a 2'-deoxyribonucleoside 5'-diphosphate + [thioredoxin]-disulfide + H2O = a ribonucleoside 5'-diphosphate + [thioredoxin]-dithiol [RHEA:23252]
Other members. Genes: SAMN05661096_03671 (A0A1X7LAA2)
